A KEGG organism pathway
Organism: Cytobacillus kochii (Prokaryotes > Bacteria > Bacilli > Cytobacillus)
The steps and any description are KEGG's general ones. This genome's genes are matched to them by orthology.

Reactions
D-Ornithine <=> 5-Amino-2-oxopentanoic acid. D-Ornithine + 2-Oxo acid <=> 5-Amino-2-oxopentanoic acid + D-Amino acid (R02459, EC 2.6.1.21). Catalysed by D-alanine transaminase: dat (CKF48_15850).
D-Arginine <=> 5-Guanidino-2-oxopentanoate. D-Arginine + 2-Oxo acid <=> 5-Guanidino-2-oxopentanoate + D-Amino acid (R02924, EC 2.6.1.21). Catalysed by D-alanine transaminase: dat.
L-Alanine <=> D-Alanine (R00401, EC 5.1.1.1). Catalysed by alanine racemase: CKF48_07930.
D-Alanine <=> Pyruvate. D-Alanine + 2-Oxoglutarate <=> Pyruvate + D-Glutamate (R01148, EC 2.6.1.21). Catalysed by D-alanine transaminase: dat.
D-Alanine => D-Alanyl-D-alanine. ATP + 2 D-Alanine <=> ADP + Orthophosphate + D-Alanyl-D-alanine (R01150, EC 6.3.2.4). Catalysed by D-alanine-D-alanine ligase: CKF48_07980.
D-Alanine <=> Pyruvate. D-Amino acid + Pyruvate <=> 2-Oxo acid + D-Alanine (R01344, EC 2.6.1.21). Catalysed by D-alanine transaminase: dat.
D-Glutamine => D-Glutamate. D-Glutamine + H2O <=> D-Glutamate + Ammonia (R01579, EC 3.5.1.2). Catalysed by glutaminase: glsA (CKF48_01320).
N-Acetyl-D-glutamate <=> N-Acetyl-L-glutamate (R13097, EC 5.1.1.25). Catalysed by L-Ala-D/L-Glu epimerase / N-acetyl-D-glutamate racemase: CKF48_08160.
L-Glutamate <=> D-Glutamate (R00260, EC 5.1.1.3). Catalysed by glutamate racemase: CKF48_16740.
D-Serine <=> Pyruvate. D-Serine <=> Pyruvate + Ammonia (R00221, EC 4.3.1.18). Catalysed by D-serine dehydratase: CKF48_08205.
D-Phenylalanine <=> Phenylpyruvate. D-Phenylalanine + 2-Oxoglutarate <=> Phenylpyruvate + D-Glutamate (R01582, EC 2.6.1.21). Catalysed by D-alanine transaminase: dat.
LL-2,6-Diaminoheptanedioate <=> meso-2,6-Diaminoheptanedioate (R02735, EC 5.1.1.7). Catalysed by diaminopimelate epimerase: CKF48_19915.
meso-2,6-Diaminoheptanedioate => L-Lysine. meso-2,6-Diaminoheptanedioate <=> L-Lysine + CO2 (R00451, EC 4.1.1.20). Catalysed by diaminopimelate decarboxylase: lysA (CKF48_18620).
D-Lysine => 6-Amino-2-oxohexanoate. D-Lysine + 2-Oxo acid <=> 6-Amino-2-oxohexanoate + D-Amino acid (R02851, EC 2.6.1.21). Catalysed by D-alanine transaminase: dat.

The pathway described above: D-Amino acid metabolism - Cytobacillus kochii
KEGG pathway bko00470
Class: Metabolism > Metabolism of other amino acids
